Organism: Glycine max
Source: MapMan bin assignment (PLAZA 5.0)

Genes assigned to this bin (2):
- LOC100788421 (alpha-glucan water dikinase, chloroplastic)
- LOC100802675 (alpha-glucan water dikinase, chloroplastic)

MapMan bin: Carbohydrate metabolism > starch metabolism > degradation > phosphorylation > glucan, water dikinase (GWD)
Identifier: 3.2.3.1.1
Parent bin: Carbohydrate metabolism > starch metabolism > degradation > phosphorylation
